Pentose phosphate pathway in Jejuibacter calystegiae

Class: Carbohydrate degradation. Proteins placed by automatic annotation (unreviewed entries).

Sub-pathway: D-ribose 5-phosphate from D-ribulose 5-phosphate (non-oxidative stage)
Step 1 of 1: ribose-5-phosphate isomerase (EC 5.3.1.6). Genes: rpiA (FEM41_00865, A0A4P8YFN2)
  aldehydo-D-ribose 5-phosphate = D-ribulose 5-phosphate [RHEA:14657]

Sub-pathway: D-glyceraldehyde 3-phosphate and beta-D-fructose 6-phosphate from D-ribose 5-phosphate and D-xylulose 5-phosphate (non-oxidative stage)
Step 2 of 3: transaldolase (EC 2.2.1.2). Genes: tal (FEM41_09190, A0A4P8YGN4), tal (FEM41_23075, A0A4P8YN84), tal (FEM41_08415, A0A4P8YP19)
  D-sedoheptulose 7-phosphate + D-glyceraldehyde 3-phosphate = D-erythrose 4-phosphate + beta-D-fructose 6-phosphate [RHEA:17053]

Sub-pathway: D-ribulose 5-phosphate from D-glucose 6-phosphate (oxidative stage)
Step 1 of 3: glucose-6-phosphate dehydrogenase (NADP(+)) (EC 1.1.1.49); glucose-6-phosphate dehydrogenase [NAD(P)(+)] (EC 1.1.1.363). Genes: zwf (FEM41_20315, A0A4P8YLW3)
  D-glucose 6-phosphate + NADP(+) = 6-phospho-D-glucono-1,5-lactone + NADPH + H(+) [RHEA:15841]
Step 2 of 3: 6-phosphogluconolactonase (EC 3.1.1.31). Genes: pgl (FEM41_13710, A0A4P8YPP3)
  6-phospho-D-glucono-1,5-lactone + H2O = 6-phospho-D-gluconate + H(+) [RHEA:12556]
Step 3 of 3: phosphogluconate dehydrogenase (NADP(+)-dependent, decarboxylating) (EC 1.1.1.44). Genes: gndA (FEM41_21445, A0A4P8YPE1)
  6-phospho-D-gluconate + NADP(+) = D-ribulose 5-phosphate + CO2 + NADPH [RHEA:10116]
